GOLT1B: predicted functional interactions
Reactome functional interaction network. Organism: Homo sapiens.

GOLT1B has a predicted functional interaction (classifier score) with BNIP1 (0.89), NAPA (0.89), NSF (0.90), PDCD6 (0.89), SCFD1 (0.90), SEC22B (0.90), YIPF5 (0.90).